Organism: Puia dinghuensis. Proteins placed by automatic annotation (unreviewed entries).

Sub-pathway: UDP-alpha-D-glucuronate from UDP-alpha-D-glucose
Step 1 of 1: UDP-glucose 6-dehydrogenase (EC 1.1.1.22). Genes: GCM10011511_29480 (A0A8J2UE76)
  UDP-alpha-D-glucose + 2 NAD(+) + H2O = UDP-alpha-D-glucuronate + 2 NADH + 3 H(+) [RHEA:23596]

Pathway: UDP-alpha-D-glucuronate biosynthesis (nucleotide-sugar biosynthesis) in Puia dinghuensis.
